One subsystem of EMBL GEMs Desulfobulbus mediterraneus DSM 13871, a genome-scale metabolic model of Desulfobulbus mediterraneus DSM 13871: 3 reactions and 4 genes.
The model file names no subsystems; reactions are grouped by the subsystem or pathway that their identifiers have in BiGG, VMH, KEGG or MetaCyc, so a group may be only a fragment of its pathway.

- Crotonoyl-CoA + H+ + NADH → Butanoyl-CoA + NAD+ in the cytosol. Acyl-CoA dehydrogenase (butanoyl-CoA) (EC 1.3.99.2), encoded by WP_028584286.1.
- H+ + Trans-Hex-2-enoyl-CoA + NADH → Hexanoyl-CoA (n-C6:0CoA) + NAD+ in the cytosol. Acyl-CoA dehydrogenase (hexanoyl-CoA) (EC 1.3.1.44), encoded by WP_028584286.1 or WP_035245738.1.
- ATP + CoA + Tetradecanoate (n-C14:0) → AMP + Diphosphate + Tetradecanoyl-CoA (n-C14:0CoA) in the cytosol. Fatty acid  CoA ligase  tetradecanoate, encoded by WP_028585436.1 or WP_051305406.1.

Genes: WP_028584286.1, WP_035245738.1, WP_028585436.1, WP_051305406.1

Subsystem: Fatty Acid Degradation